Organism: Jatropha curcas

Inferred computationally, by protein orthology, from the curated rice pathway; names of forms and residue numbers follow that pathway's proteins.

Steps in order:

1. Adenosylmethionine decarboxylase
AdoMet -> CO2 + dc-AdoMet
Location: cytosol
Catalysed by: Homologues of adenosinemethionine decarboxylase (LOC_Os04g42090), adenosylmethionine decarboxylase activity (EC 4.1.1.50)
Where:
  AdoMet = S-adenosyl-L-methionine zwitterion
  dc-AdoMet = S-adenosylmethioninaminium
  Homologues of adenosinemethionine decarboxylase (LOC_Os04g42090) = any of JcCB0058711.10, JcCB0693601.10, JcCA0152721.10
Next: step 2
Leads on, in another pathway, to: Spermine synthase

2. Spermidine synthase
Putrescine + dc-AdoMet -> MTAD + SPM
Location: cytosol
Catalysed by: JcCB0369011.10, spermidine synthase activity (EC 2.5.1.16)
Where:
  Putrescine = 1,4-butanediammonium
  MTAD = 5'-S-methyl-5'-thioadenosine
  SPM = spermidine(3+)
Follows, from another pathway: N-carbamoylputrescine amidase; Ornithine decarboxylase

Participating genes (4): JcCA0152721.10, JcCB0058711.10, JcCB0369011.10, JcCB0693601.10

These steps make up the pathway: Spermidine biosynthesis
Plant Reactome R-JCU-1119343; GO: spermidine biosynthetic process (GO:0008295)

Part of: Amine and polyamine biosynthesis